# Cellular respiration > oxidative phosphorylation > cytochrome c

Organism: Musa acuminata
Source: MapMan bin assignment (PLAZA 5.0)

Cellular respiration > oxidative phosphorylation > cytochrome c > cytochrome c protein (5):
Ma05_g01320, Ma05_g18530, Ma06_g19810, Ma07_g24990, Ma11_g17880

Cellular respiration > oxidative phosphorylation > cytochrome c > CCM cytochrome c maturation system (system I) (7):
Ma05_g12230, Ma05_g23330, Ma06_g07430, Ma10_g04740, mito4_g00020, mito4_g00080, mito6_g00010

Identifier: 2.4.4
Parent bin: Cellular respiration > oxidative phosphorylation
Child terms with annotated genes: Cellular respiration > oxidative phosphorylation > cytochrome c > cytochrome c protein (5); Cellular respiration > oxidative phosphorylation > cytochrome c > CCM cytochrome c maturation system (system I) (7)
